MapMan bin: Protein homeostasis > ubiquitin-proteasome system > ubiquitin-fold protein conjugation > Cullin-based ubiquitylation complexes > SKP1-CUL1-FBX (SCF) E3 ubiquitin ligase complexes > adaptor protein exchange factor (CAND1)
Species: Triticum aestivum
Database: MapMan bin assignment (PLAZA 5.0)
Identifier: 19.2.2.8.1.5
Parent bin: Protein homeostasis > ubiquitin-proteasome system > ubiquitin-fold protein conjugation > Cullin-based ubiquitylation complexes > SKP1-CUL1-FBX (SCF) E3 ubiquitin ligase complexes

Genes assigned to this bin (8):
LOC123043251, LOC123051116, LOC123102213, LOC123105198, LOC123110386, LOC123119404, LOC123120957, LOC123187067
